RNA polymerase in Halolamina sp. CBA1230

Genome GCF_002025255.2 (Euryarchaeota); 10 of 16 orthologous groups present.

- RpoA, DNA-directed RNA polymerase, alpha subunit/40 kD subunit (COG0202): B4589_RS04915 (WP_079233225.1, 253 aa)
- RpoB, DNA-directed RNA polymerase, beta subunit/140 kD subunit (COG0085): B4589_RS13425 (WP_079234740.1, 522 aa), B4589_RS13430 (WP_079234741.1, 610 aa)
- RpoC, DNA-directed RNA polymerase, beta' subunit/160 kD subunit (COG0086): B4589_RS13435 (WP_079234742.1, 976 aa), B4589_RS13440 (WP_079234743.1, 411 aa)
- RpoF, DNA-directed RNA polymerase, subunit F (COG1460): B4589_RS05475 (WP_079233323.1, 118 aa)
- RpoZ, DNA-directed RNA polymerase, subunit K/omega (COG1758): B4589_RS04945 (WP_079233229.1, 60 aa)
- RPB5, DNA-directed RNA polymerase, subunit H, RpoH/RPB5 (COG2012): B4589_RS13420 (WP_079234739.1, 75 aa)
- RPB7, DNA-directed RNA polymerase, subunit E'/Rpb7 (COG1095): B4589_RS11500 (WP_079234407.1, 188 aa)
- RPB9, DNA-directed RNA polymerase, subunit M/Transcription elongation factor TFIIS (COG1594): B4589_RS02020 (WP_079232697.1, 107 aa), B4589_RS07810 (WP_079233737.1, 107 aa), B4589_RS13105 (WP_079234684.1, 105 aa)
- RPB11, DNA-directed RNA polymerase, subunit L/RPAC2 (COG1761): B4589_RS03980 (WP_079235162.1, 95 aa)
- RPC10, DNA-directed RNA polymerase, subunit RPC12/RpoP, contains C4-type Zn-finger (COG1996): B4589_RS01155 (WP_079232534.1, 67 aa), B4589_RS12945 (WP_079234653.1, 44 aa), B4589_RS14605 (WP_079234958.1, 60 aa)
Not found in this genome: RpoD (COG0568), RpoE (COG1595), RpoE (COG3343), RpoEps (COG5503), RpoN (COG1508), FliA (COG1191)
